Regulon: Phvul.011G116500 targets
Species: Phaseolus vulgaris
Database: PlantRegMap
Method: promoter motif matches that lie in conserved elements or pass the FunTFBS conservation filter

Targets with a functional binding site (FunTFBS) (41):
Phvul.001G005600, Phvul.001G013100, Phvul.001G019000, Phvul.001G052200, Phvul.001G216600, Phvul.001G226700, Phvul.002G006100, Phvul.002G068700, Phvul.002G162600, Phvul.002G162700, Phvul.002G183600, Phvul.002G238900, Phvul.002G318700, Phvul.002G324100, Phvul.003G017800, Phvul.003G101600, Phvul.003G129900, Phvul.004G072000, Phvul.005G115900, Phvul.005G132800, Phvul.006G062800, Phvul.006G102300, Phvul.006G168000, Phvul.006G176800, Phvul.006G209000,
Phvul.007G063700, Phvul.008G054300, Phvul.008G061000, Phvul.008G091300, Phvul.008G133600, Phvul.008G154500, Phvul.008G160700, Phvul.008G257700, Phvul.009G013700, Phvul.009G027700, Phvul.009G072400, Phvul.009G097800, Phvul.009G159700, Phvul.010G150500, Phvul.011G072700, Phvul.011G177600

Targets with a motif in a conserved element (220):
Phvul.007G102400, Phvul.002G014100, Phvul.002G152100, Phvul.007G146300, Phvul.002G278300, Phvul.011G073300, Phvul.007G226600, Phvul.006G013700, Phvul.004G125900, Phvul.001G212200, Phvul.008G082500, Phvul.011G092900, Phvul.010G094400, Phvul.007G014700, Phvul.005G110600, Phvul.003G150400, Phvul.008G052500, Phvul.006G031500, Phvul.001G207400, Phvul.007G179200, Phvul.001G245600, Phvul.007G234100, Phvul.007G107100, Phvul.008G098900, Phvul.009G105000,
Phvul.005G165300, Phvul.010G123100, Phvul.003G216800, Phvul.008G222400, Phvul.011G008700, Phvul.005G127800, Phvul.011G120200, Phvul.001G144200, Phvul.011G142300, Phvul.002G168000, Phvul.007G215300, Phvul.011G150500, Phvul.011G171100, Phvul.002G319800, Phvul.001G266600, Phvul.006G033500, Phvul.011G065200, Phvul.007G218700, Phvul.001G094800, Phvul.003G168400, Phvul.002G067800, Phvul.003G187200, Phvul.002G029200, Phvul.001G094900, Phvul.003G011400,
Phvul.009G194400, Phvul.006G183200, Phvul.005G130300, Phvul.007G065400, Phvul.008G267400, Phvul.011G150600, Phvul.002G071300, Phvul.007G179700, Phvul.002G047600, Phvul.002G033900, Phvul.010G075600, Phvul.008G028900, Phvul.011G120900, Phvul.011G076800, Phvul.008G007800, Phvul.010G049300, Phvul.002G074400, Phvul.002G036700, Phvul.002G270600, Phvul.001G056700, Phvul.006G220600, Phvul.011G061700, Phvul.008G200300, Phvul.008G010300, Phvul.006G199400,
Phvul.006G035400, Phvul.005G001500, Phvul.008G219300, Phvul.001G231500, Phvul.011G013900, Phvul.001G186500, Phvul.006G068200, Phvul.002G260700, Phvul.009G016100, Phvul.002G148900, Phvul.002G205500, Phvul.002G058700, Phvul.001G119300, Phvul.002G023700, Phvul.004G123200, Phvul.004G156300, Phvul.008G145100, Phvul.009G059000, Phvul.002G023600, Phvul.005G141000, Phvul.005G144900, Phvul.009G135200, Phvul.003G047400, Phvul.007G002300, Phvul.011G003900,
Phvul.009G198600, Phvul.011G029500, Phvul.001G242500, Phvul.008G169300, Phvul.002G235300, Phvul.009G102100, Phvul.003G017200, Phvul.003G168300, Phvul.011G061100, Phvul.006G049400, Phvul.010G076000, Phvul.003G194400, Phvul.005G000200, Phvul.002G332400, Phvul.009G130500, Phvul.002G317800, Phvul.005G092500, Phvul.008G093500, Phvul.011G006000, Phvul.007G134500, Phvul.009G003300, Phvul.003G259100, Phvul.009G146200, Phvul.003G291200, Phvul.011G107600,
Phvul.001G196300, Phvul.002G252500, Phvul.007G210600, Phvul.009G189700, Phvul.002G298400, Phvul.009G036100, Phvul.002G132500, Phvul.007G191000, Phvul.003G090800, Phvul.007G146700, Phvul.005G064600, Phvul.011G096900, Phvul.001G003400, Phvul.006G003500, Phvul.010G086600, Phvul.009G011800, Phvul.004G176000, Phvul.009G012200, Phvul.001G158000, Phvul.005G110700, Phvul.001G047400, Phvul.002G146500, Phvul.005G101600, Phvul.007G200600, Phvul.003G258100,
Phvul.003G130500, Phvul.001G146600, Phvul.011G099600, Phvul.008G084100, Phvul.009G156000, Phvul.008G038300, Phvul.011G023700, Phvul.005G114600, Phvul.007G193500, Phvul.005G107100, Phvul.001G190700, Phvul.005G035800, Phvul.007G083100, Phvul.001G044900, Phvul.002G330100, Phvul.009G098800, Phvul.003G037500, Phvul.004G155900, Phvul.001G202000, Phvul.011G013000, Phvul.002G322800, Phvul.008G234300, Phvul.005G021200, Phvul.007G204200, Phvul.009G053100,
Phvul.002G264100, Phvul.007G158700, Phvul.002G175000, Phvul.010G009500, Phvul.010G108400, Phvul.002G203000, Phvul.008G019000, Phvul.011G124100, Phvul.009G121300, Phvul.002G114800, Phvul.010G104900, Phvul.003G115800, Phvul.001G110200, Phvul.009G146600, Phvul.003G196000, Phvul.005G087100, Phvul.006G170800, Phvul.005G088300, Phvul.005G000300, Phvul.008G045100, Phvul.007G186600, Phvul.008G137500, Phvul.003G167800, Phvul.009G026000, Phvul.003G139700,
Phvul.009G055500, Phvul.002G092800, Phvul.007G199000, Phvul.003G236100, Phvul.008G093000, Phvul.003G119400, Phvul.006G126000, Phvul.007G176700, Phvul.003G051300, Phvul.007G015200, Phvul.001G262200, Phvul.009G139600, Phvul.002G092600, Phvul.009G222000, Phvul.006G174600, Phvul.006G220500, Phvul.008G235300, Phvul.003G216400, Phvul.008G125700, Phvul.005G017100
